Organism: Roseivirga echinicomitans. Proteins placed by automatic annotation (unreviewed entries).

Member: UDP-3-O-(3-hydroxymyristoyl)glucosamine N-acyltransferase (EC 2.3.1.191). Genes: lpxD (AWN68_06140, A0A150XD57)
  a UDP-3-O-[(3R)-3-hydroxyacyl]-alpha-D-glucosamine + a (3R)-hydroxyacyl-[ACP] = a UDP-2-N,3-O-bis[(3R)-3-hydroxyacyl]-alpha-D-glucosamine + holo-[ACP] + H(+) [RHEA:53836]

Pathway: LPS lipid A biosynthesis (bacterial outer membrane biogenesis) in Roseivirga echinicomitans.
